Organism: Oryza sativa Japonica Group. Proteins placed by automatic annotation (unreviewed entries).

Sub-pathway: acetoacetate from (S)-3-hydroxy-3-methylglutaryl-CoA
Step 1 of 1: hydroxymethylglutaryl-CoA lyase (EC 4.1.3.4). Genes: Q0IQA3, Os01g0269000 (Q0JNR8), Os11g0137200 (Q2RAU5), Os12g0134000 (A0A0P0Y6Z0)
  (3S)-3-hydroxy-3-methylglutaryl-CoA = acetoacetate + acetyl-CoA [RHEA:24404]

Pathway: (S)-3-hydroxy-3-methylglutaryl-CoA degradation (metabolic intermediate metabolism) in Oryza sativa Japonica Group.
